Pathway: Pantothenate and CoA biosynthesis - Pseudogulbenkiania sp. NH8B
KEGG pathway pse00770
Organism: Pseudogulbenkiania sp. NH8B (Prokaryotes > Bacteria > Betaproteobacteria > Pseudogulbenkiania)
The steps and any description are KEGG's general ones. This genome's genes are matched to them by orthology.
Class: Metabolism > Metabolism of cofactors and vitamins

Coenzyme A biosynthesis, pantothenate => CoA (module M00120, complete in this genome)
Step 1: Pantothenate => D-4'-Phosphopantothenate. ATP + Pantothenate <=> ADP + D-4'-Phosphopantothenate (R03018, EC 2.7.1.33). Catalysed by type III pantothenate kinase: NH8B_3924.
Step 2: D-4'-Phosphopantothenate => (R)-4'-Phosphopantothenoyl-L-cysteine. CTP + D-4'-Phosphopantothenate + L-Cysteine <=> CMP + Diphosphate + (R)-4'-Phosphopantothenoyl-L-cysteine (R04231, EC 6.3.2.5). Catalysed by phosphopantothenoylcysteine decarboxylase / phosphopantothenate---cysteine ligase: NH8B_3104.
Step 3: (R)-4'-Phosphopantothenoyl-L-cysteine => Pantetheine 4'-phosphate. (R)-4'-Phosphopantothenoyl-L-cysteine <=> Pantetheine 4'-phosphate + CO2 (R03269, EC 4.1.1.36). Catalysed by phosphopantothenoylcysteine decarboxylase / phosphopantothenate---cysteine ligase: NH8B_3104.
Step 4: Pantetheine 4'-phosphate <=> Dephospho-CoA. ATP + Pantetheine 4'-phosphate <=> Diphosphate + Dephospho-CoA (R03035, EC 2.7.7.3). Catalysed by pantetheine-phosphate adenylyltransferase: NH8B_3415.
Step 5: Dephospho-CoA => CoA. ATP + Dephospho-CoA <=> ADP + CoA (R00130, EC 2.7.1.24). Catalysed by dephospho-CoA kinase: NH8B_3510.

Pantothenate biosynthesis, valine/L-aspartate => pantothenate (module M00119, partly present)
Step 1: L-Valine <=> 3-Methyl-2-oxobutanoic acid. L-Valine + 2-Oxoglutarate <=> 3-Methyl-2-oxobutanoic acid + L-Glutamate (R01214, EC 2.6.1.42). Catalysed by branched-chain amino acid aminotransferase: ilvE (NH8B_1741).
Step 2: 3-Methyl-2-oxobutanoic acid => 2-Dehydropantoate. 5,10-Methylenetetrahydrofolate + 3-Methyl-2-oxobutanoic acid + H2O <=> Tetrahydrofolate + 2-Dehydropantoate (R01226, EC 2.1.2.11). Catalysed by 3-methyl-2-oxobutanoate hydroxymethyltransferase: NH8B_3009.
Step 3: 2-Dehydropantoate <=> (R)-Pantoate. Reaction R02472. No gene is listed for this step.
Step 4: New starting compound: L-Aspartate => beta-Alanine. L-Aspartate <=> beta-Alanine + CO2 (R00489, EC 4.1.1.11). Catalysed by aspartate 1-decarboxylase: NH8B_3007.
Step 5: (R)-Pantoate + beta-Alanine => Pantothenate. ATP + (R)-Pantoate + beta-Alanine <=> AMP + Diphosphate + Pantothenate (R02473, EC 6.3.2.1). Catalysed by pantoate--beta-alanine ligase: NH8B_3008.

Further reactions
  CoA + Apo-[acyl-carrier protein] => Acyl-carrier protein + Adenosine 3',5'-bisphosphate. CoA + Apo-[acyl-carrier protein] <=> Adenosine 3',5'-bisphosphate + Acyl-carrier protein (R01625, EC 2.7.8.7, 2.7.8.-). Catalysed by holo-[acyl-carrier protein] synthase: NH8B_1585; 4'-phosphopantetheinyl transferase: NH8B_2505.
  Pyruvate => (S)-2-Acetolactate. (S)-2-Acetolactate + CO2 <=> 2 Pyruvate (R00226, EC 2.2.1.6). Catalysed by acetolactate synthase I/II/III large subunit: NH8B_1850, NH8B_3853; acetolactate synthase I/III small subunit: NH8B_3852.
  (S)-2-Acetolactate => (R)-2,3-Dihydroxy-3-methylbutanoate. (R)-2,3-Dihydroxy-3-methylbutanoate + NADP+ <=> (S)-2-Acetolactate + NADPH + H+ (R04439, EC 1.1.1.86). Catalysed by ketol-acid reductoisomerase: NH8B_3851.
  (R)-2,3-Dihydroxy-3-methylbutanoate => 3-Methyl-2-oxobutanoic acid. (R)-2,3-Dihydroxy-3-methylbutanoate <=> 3-Methyl-2-oxobutanoic acid + H2O (R04441, EC 4.2.1.9). Catalysed by dihydroxy-acid dehydratase: NH8B_1095.
  Pantetheine => Pantetheine 4'-phosphate. ATP + Pantetheine <=> ADP + Pantetheine 4'-phosphate (R02971, EC 2.7.1.33). Catalysed by type III pantothenate kinase: NH8B_3924.
  N-((R)-Pantothenoyl)-L-cysteine => (R)-4'-Phosphopantothenoyl-L-cysteine. ATP + N-((R)-Pantothenoyl)-L-cysteine <=> ADP + (R)-4'-Phosphopantothenoyl-L-cysteine (R04391, EC 2.7.1.33). Catalysed by type III pantothenate kinase: NH8B_3924.

Compounds on the reference map, across all species
CoA; Pyruvate; L-Aspartate; Adenosine 3',5'-bisphosphate; L-Cysteine; beta-Alanine; Uracil; 3-Methyl-2-oxobutanoic acid; L-Valine; Acyl-carrier protein; 5,6-Dihydrouracil; (R)-Pantoate; Spermine; Pantetheine; Pantothenate; Dephospho-CoA; 2-Dehydropantoate; (R)-4-Dehydropantoate; (R)-3,3-Dimethylmalate; Pantetheine 4'-phosphate; 3-Ureidopropionate; D-4'-Phosphopantothenate; Apo-[acyl-carrier protein]; N-((R)-Pantothenoyl)-L-cysteine; (R)-2,3-Dihydroxy-3-methylbutanoate; (R)-4'-Phosphopantothenoyl-L-cysteine; 3-Aminopropanal; Pantothenol; (S)-2-Acetolactate; (R)-4-Phosphopantoate

Modules complete in this genome
  Valine/isoleucine biosynthesis, pyruvate => valine / 2-oxobutanoate => isoleucine (M00019)
  Coenzyme A biosynthesis, pantothenate => CoA (M00120)

Related pathways
  Glycolysis / Gluconeogenesis; Pyrimidine metabolism; Alanine, aspartate and glutamate metabolism; Cysteine and methionine metabolism; Arginine and proline metabolism; beta-Alanine metabolism; Propanoate metabolism
